L-homocysteine biosynthesis in Chryseobacterium populi

Class: Amino-acid biosynthesis. Proteins placed by automatic annotation (unreviewed entries).

Sub-pathway: L-homocysteine from S-adenosyl-L-homocysteine
Step 1 of 1: adenosylhomocysteinase (EC 3.13.2.1). Genes: ahcY (PMI13_02912, J2SWU0)
  S-adenosyl-L-homocysteine + H2O = L-homocysteine + adenosine [RHEA:21708]
